Pyruvate oxidation in Candidatus Niyogibacteria bacterium

Genome GCA_016432485.1 (Other_Bacteria); 3 of 10 orthologous groups present.

- AcoB, Pyruvate/2-oxoglutarate/acetoin dehydrogenase complex, dehydrogenase (E1) component, beta subunit (COG0022; EC 1.2.4.1): HYY55_03720 (QQG46043.1, 601 aa)
- AceF, Pyruvate/2-oxoglutarate dehydrogenase complex, dihydrolipoamide acyltransferase (E2) component (COG0508; EC 2.3.1.12): HYY55_03720 (QQG46043.1, 601 aa)
- AcoA, TPP-dependent pyruvate or acetoin dehydrogenase subunit alpha (COG1071; EC 1.2.4.1): HYY55_03725 (QQG46044.1, 403 aa)
Not found in this genome: PorA (COG0674), PorB (COG1013), PorG (COG1014), PorD (COG1144), PflD (COG1882), AceE (COG2609), PDC1 (COG3961)
